Menaquinone biosynthesis in Vagococcus coleopterorum

Class: Quinol/quinone metabolism. Proteins placed by automatic annotation (unreviewed entries).

Other members. Genes: G7081_02415 (A0A6G8ALS0), menA (G7081_02120, A0A6G8ALU5), G7081_05295 (A0A6G8AN80)
